Organism: Hordeum vulgare
Source: MapMan bin assignment (PLAZA 5.0)

Genes assigned to this bin (3):
- Horvu_MOREX_1H01G393900
- Horvu_MOREX_4H01G347200
- Horvu_MOREX_7H01G654100

MapMan bin: Protein homeostasis > ubiquitin-proteasome system > ubiquitin-fold protein conjugation > ubiquitin conjugation (ubiquitylation) > ubiquitin-ligase E3 activities > RING-domain E3 ligase activities > E3 ubiquitin ligase (LOG2/LUL)
Identifier: 19.2.2.1.4.3.10
Parent bin: Protein homeostasis > ubiquitin-proteasome system > ubiquitin-fold protein conjugation > ubiquitin conjugation (ubiquitylation) > ubiquitin-ligase E3 activities > RING-domain E3 ligase activities
